Lactococcus garvieae R22-8

Carbohydrate-active enzymes of this genome, by CAZy family (locus or protein name [GenBank protein]).
Taxonomy ID: 1363
Lineage: cellular organisms; Bacteria; Bacillati; Bacillota; Bacilli; Lactobacillales; Streptococcaceae; Lactococcus
Glycoside Hydrolases (GH) in 40 proteins; GlycosylTransferases (GT) in 30 proteins; Polysaccharide Lyases (PL) in 1 proteins; Carbohydrate Esterases (CE) in 2 proteins; Auxiliary Activitys (AA) in 1 proteins; Carbohydrate-Binding Modules (CBM) in 8 proteins

GH1 (7): VNN36_05540 [WYC74334.1]; VNN36_05940 [WYC74411.1]; VNN36_02540 [WYC73816.1]; VNN36_10885 [WYC73098.1]; VNN36_01435 [WYC73606.1]; VNN36_05935 [WYC74410.1]; VNN36_02535 [WYC73815.1]
GH13 (4): VNN36_09650 (TreC) [WYC72863.1]; VNN36_01300 [WYC73579.1]; VNN36_00950 [WYC73512.1]; VNN36_08935 [WYC72726.1]
GH18 (1): VNN36_10890 [WYC73099.1]
GH18+CBM5 (1): VNN36_10540 [WYC73035.1]
GH20 (1): VNN36_07155 [WYC72393.1]
GH23 (1): VNN36_07015 [WYC72369.1]
GH24 (1): VNN36_02515 [WYC73812.1]
GH25 (2): VNN36_03330 [WYC73963.1]; VNN36_00040 [WYC74482.1]
GH25+CBM50+CBM50 (2): VNN36_00535 [WYC73431.1]; VNN36_10255 [WYC72982.1]
GH35 (1): VNN36_08255 [WYC72601.1]
GH38 (2): VNN36_10900 [WYC73101.1]; VNN36_00955 [WYC73513.1]
GH65 (1): VNN36_01295 [WYC73578.1]
GH73 (4): VNN36_00030 [WYC73335.1]; VNN36_09930 [WYC72918.1]; VNN36_12250 [WYC74541.1]; VNN36_05950 [WYC74413.1]
GH73+CBM50+CBM50 (1): VNN36_02345 [WYC73780.1]
GH88 (1): VNN36_08250 [WYC74457.1]
GH105 (1): VNN36_08335 [WYC72616.1]
GH125 (1): VNN36_10895 [WYC73100.1]
GH154 (1): VNN36_08290 [WYC72608.1]
GH170 (2): VNN36_11170 [WYC73154.1]; VNN36_01025 [WYC73527.1]
GHnc (2): VNN36_11240 [WYC73168.1]; VNN36_09675 (fragment) [WYC72868.1]
GT2 (8): VNN36_11085 [WYC73138.1]; VNN36_01195 [WYC73559.1]; VNN36_03370 [WYC73971.1]; VNN36_03410 [WYC73979.1]; VNN36_06750 [WYC72319.1]; VNN36_07395 [WYC72440.1]; VNN36_03355 [WYC73968.1]; VNN36_04430 [WYC74147.1]
GT2+GT4 (1): VNN36_03385 [WYC73974.1]
GT4 (5): VNN36_09845 (GtfA) [WYC72901.1]; VNN36_03380 [WYC73973.1]; VNN36_03415 [WYC73980.1]; VNN36_05020 [WYC74251.1]; VNN36_05025 [WYC74252.1]
GT5 (1): VNN36_07600 (GlgA) [WYC72479.1]
GT8 (1): VNN36_09850 (GtfB) [WYC72902.1]
GT28 (1): VNN36_01630 (MurG) [WYC73645.1]
GT35 (1): VNN36_07605 [WYC72480.1]
GT51 (4): VNN36_02710 [WYC73848.1]; VNN36_03275 [WYC73954.1]; VNN36_02335 [WYC73778.1]; VNN36_02505 [WYC73810.1]
GT113 (1): VNN36_09840 [WYC72900.1]
GT119 (3): VNN36_10400 [WYC73007.1]; VNN36_00370 [WYC73401.1]; VNN36_02025 [WYC73722.1]
GTnc (3): VNN36_03375 [WYC73972.1]; VNN36_03360 [WYC73969.1]; VNN36_07400 (WecB) [WYC72441.1]
PL8 (1): VNN36_08245 [WYC72600.1]
CE4 (1): VNN36_07135 [WYC74452.1]
CE9 (1): VNN36_00230 (NagA) [WYC73373.1]
AA10 (1): VNN36_10535 [WYC73034.1]
CBM34+GH13 (2): VNN36_01305 [WYC73580.1]; VNN36_07610 [WYC72481.1]
CBM48+GH13 (1): VNN36_05000 [WYC74248.1]
CBM50 (1): VNN36_09315 [WYC72798.1]